A KEGG organism pathway
Organism: Listeria grayi (Prokaryotes > Bacteria > Bacilli > Listeria)
Projected from a reference pathway through KEGG orthologs, so not all of it need apply to this organism.

## Genes
  recJ (NCTC10812_01510): Single-stranded-DNA-specific exonuclease recJ [K07462; EC 3.1.-.-]
  ssb (NCTC10812_00030): Helix-destabilizing protein [K03111]
  recF (NCTC10812_00005): DNA replication and repair protein recF [K03629]
  recO (NCTC10812_01412): Recombination protein O [K03584]
  recR (NCTC10812_02716): Recombination protein RecR [K06187]
  recA_2 (NCTC10812_01339): Recombinase A [K03553]
  recA_1 (NCTC10812_01233): Recombinase A [K03553]
  polA (NCTC10812_01555): DNA polymerase I [K02335; EC 2.7.7.7]
  ruvA (NCTC10812_01520): Holliday junction ATP-dependent DNA helicase RuvA [K03550]
  ruvB (NCTC10812_01519): Holliday junction ATP-dependent DNA helicase RuvB [K03551; EC 5.6.2.4]
  recG (NCTC10812_01018): ATP-dependent DNA helicase recG [K03655; EC 5.6.2.4]
  recD (NCTC10812_01492): Exodeoxyribonuclease V alpha chain [K03581; EC 3.1.11.5]
  dnaE (NCTC10812_01563): DNA polymerase III subunit alpha [K02337; EC 2.7.7.7]
  polC (NCTC10812_01260): DNA polymerase III polC-type [K03763; EC 2.7.7.7]
  dnaN (NCTC10812_00002): DNA polymerase III subunit beta [K02338; EC 2.7.7.7]
  dnaX_2 (NCTC10812_02718): DNA polymerase III subunit tau [K02343; EC 2.7.7.7]
  NCTC10812_01433: DNA polymerase III subunit delta [K02340; EC 2.7.7.7]
  dnaX_1 (NCTC10812_00104): DNA polymerase III subunit tau [K02341; EC 2.7.7.7]
  priA (NCTC10812_01000): Primosomal protein N' [K04066; EC 5.6.2.4]

Name of this pathway: Homologous recombination - Listeria grayi
KEGG pathway lgz03440
Class: Genetic Information Processing > Replication and repair
